UDP-N-acetyl-alpha-D-glucosamine biosynthesis in Plenodomus lingam JN3

Class: Nucleotide-sugar biosynthesis. Proteins placed by automatic annotation (unreviewed entries).

Sub-pathway: N-acetyl-alpha-D-glucosamine 1-phosphate from alpha-D-glucosamine 6-phosphate (route I)
Step 1 of 2: glucosamine-phosphate N-acetyltransferase (EC 2.3.1.4). Genes: LEMA_P039450.1 (E4ZNI5)
  D-glucosamine 6-phosphate + acetyl-CoA = N-acetyl-D-glucosamine 6-phosphate + CoA + H(+) [RHEA:10292]
Step 2 of 2: phosphoacetylglucosamine mutase (EC 5.4.2.3). Genes: LEMA_P074990.1 (E5A8G5)
  N-acetyl-alpha-D-glucosamine 1-phosphate = N-acetyl-D-glucosamine 6-phosphate [RHEA:23804]

Not placed at a step:
Other members. Genes: LEMA_P117250.1 (E4ZU12)
